Organism: Spirodela polyrhiza
Source: MapMan bin assignment (MapMan store resource 545)

Genes assigned to this bin (1):
- spipo10g0023100

MapMan bin: DNA damage response > homologous recombination repair (HR) > ssDNA endonuclease (COM1/SAE2)
Identifier: 14.3.5
Parent bin: DNA damage response > homologous recombination repair (HR)
